Protein modification > S-glutathionylation > glutaredoxin
Arabidopsis thaliana, MapMan bin assignment (PLAZA 5.0)

Identifier: 18.8.1
Parent bin: Protein modification > S-glutathionylation

Genes assigned to this bin (27):
AT1G03020, AT1G06830, AT1G77370, AT2G20270, AT2G30540, AT2G47870, AT2G47880, AT3G21460, AT3G62930, AT3G62950, AT3G62960, AT4G15660, AT4G15670, AT4G15680, AT4G15690, AT4G15700, AT4G33040, AT5G11930, AT5G18600, AT5G20500, GRX480, GRXC1, GRXC2, GrxC5, GRXS13,
ROXY1, ROXY2
